EMBL GEMs Arcobacter lekithochrous LFT 1 7: Purine and Pyrimidine Biosynthesis
Organism: Arcobacter lekithochrous LFT 1 7
18 reactions and 18 genes.
The model file names no subsystems; reactions are grouped by the subsystem or pathway that their identifiers have in BiGG, VMH, KEGG or MetaCyc, so a group may be only a fragment of its pathway.

1. Adenylosuccinate synthase, EC 6.3.4.4
   L-Aspartate + GTP + IMP -> N6-(1,2-Dicarboxyethyl)-AMP + GDP + 2 H+ + Phosphate  (cytosol)
   Genes: WP_071626683.1

2. Adenylsuccinate lyase, EC 4.3.2.2
   N6-(1,2-Dicarboxyethyl)-AMP <-> AMP + Fumarate  (cytosol)
   Genes: WP_071626552.1

3. Adenylosuccinate lyase, EC 4.3.2.2
   (S)-2-[5-Amino-1-(5-phospho-D-ribosyl)imidazole-4-carboxamido]succinate <-> 5-Amino-1-(5-Phospho-D-ribosyl)imidazole-4-carboxamide + Fumarate  (cytosol)
   Genes: WP_071626552.1

4. Phosphoribosylaminoimidazolecarboxamide formyltransferase, EC 2.1.2.3
   10-Formyltetrahydrofolate + 5-Amino-1-(5-Phospho-D-ribosyl)imidazole-4-carboxamide <-> 5-Formamido-1-(5-phospho-D-ribosyl)imidazole-4-carboxamide + 5,6,7,8-Tetrahydrofolate  (cytosol)
   Genes: WP_071627037.1

5. IMP cyclohydrolase, EC 3.5.4.10
   H2O + IMP <-> 5-Formamido-1-(5-phospho-D-ribosyl)imidazole-4-carboxamide  (cytosol)
   Genes: WP_071627037.1

6. Phosphoribosylglycinamide formyltransferase, EC 2.1.2.2
   10-Formyltetrahydrofolate + N1-(5-Phospho-D-ribosyl)glycinamide <-> N2-Formyl-N1-(5-phospho-D-ribosyl)glycinamide + H+ + 5,6,7,8-Tetrahydrofolate  (cytosol)
   Genes: WP_071626540.1

7. Phosphoribosylformylglycinamidine synthase, EC 6.3.5.3
   ATP + N2-Formyl-N1-(5-phospho-D-ribosyl)glycinamide + L-Glutamine + H2O -> ADP + 2-(Formamido)-N1-(5-phospho-D-ribosyl)acetamidine + L-Glutamate + H+ + Phosphate  (cytosol)
   Genes: WP_071627026.1 or WP_071627923.1

8. Phosphoribosylaminoimidazole synthase, EC 6.3.3.1
   ATP + 2-(Formamido)-N1-(5-phospho-D-ribosyl)acetamidine -> ADP + 5-amino-1-(5-phospho-D-ribosyl)imidazole + 2 H+ + Phosphate  (cytosol)
   Genes: WP_071625434.1 or WP_071626671.1

9. Aspartate carbamoyltransferase, EC 2.1.3.2
   L-Aspartate + Carbamoyl phosphate -> N-Carbamoyl-L-aspartate + H+ + Phosphate  (cytosol)
   Genes: WP_071627555.1

10. Dihydroorotase, EC 3.5.2.3
   (S)-Dihydroorotate + H2O <-> N-Carbamoyl-L-aspartate + H+  (cytosol)
   Genes: WP_071628052.1

11. IMP dehydrogenase, EC 1.1.1.205
   H2O + IMP + NAD+ -> H+ + NADH + Xanthosine 5'-phosphate  (cytosol)
   Genes: WP_071625700.1 or WP_071625977.1

12. GMP synthase, EC 6.3.5.2
   ATP + L-Glutamine + H2O + Xanthosine 5'-phosphate -> AMP + L-Glutamate + GMP + 2 H+ + Diphosphate  (cytosol)
   Genes: WP_071628195.1

13. Orotidine-5'-phosphate decarboxylase, EC 4.1.1.23
   H+ + Orotidine 5'-phosphate -> CO2 + UMP  (cytosol)
   Genes: WP_083574729.1

14. Orotate phosphoribosyltransferase, EC 2.4.2.10
   Orotidine 5'-phosphate + Diphosphate <-> Orotate + 5-Phospho-alpha-D-ribose 1-diphosphate  (cytosol)
   Genes: WP_071626489.1

15. Glutamine phosphoribosyldiphosphate amidotransferase, EC 2.4.2.14
   L-Glutamine + H2O + 5-Phospho-alpha-D-ribose 1-diphosphate -> L-Glutamate + Diphosphate + 5-Phospho-beta-D-ribosylamine  (cytosol)
   Genes: WP_071627838.1

16. Phosphoribosylglycinamide synthase, EC 6.3.4.13
   ATP + Glycine + 5-Phospho-beta-D-ribosylamine <-> ADP + N1-(5-Phospho-D-ribosyl)glycinamide + H+ + Phosphate  (cytosol)
   Genes: WP_071625434.1

17. GAR transformylase-T, EC 2.1.2.-
   ATP + Formate + N1-(5-Phospho-D-ribosyl)glycinamide -> ADP + N2-Formyl-N1-(5-phospho-D-ribosyl)glycinamide + H+ + Phosphate  (cytosol)
   Genes: WP_071626666.1

18. Phosphoribosylaminoimidazolesuccinocarboxamide synthase, EC 6.3.2.6
   5-amino-1-(5-phospho-D-ribosyl)imidazole-4-carboxylate + L-Aspartate + ATP -> (S)-2-[5-Amino-1-(5-phospho-D-ribosyl)imidazole-4-carboxamido]succinate + ADP + H+ + Phosphate  (cytosol)
   Genes: WP_071627925.1

Genes: WP_071626552.1, WP_071626683.1, WP_071627037.1, WP_071627555.1, WP_071628052.1, WP_071626540.1, WP_071626666.1, WP_071627838.1, WP_071628195.1, WP_071625700.1, WP_071625977.1, WP_083574729.1, WP_071626489.1, WP_071625434.1, WP_071626671.1, WP_071627925.1, WP_071627026.1, WP_071627923.1